A KEGG organism pathway
Organism: Aureimonas sp. SA4125 (Prokaryotes > Bacteria > Alphaproteobacteria > Aureimonas)
Projected from a reference pathway through KEGG orthologs, so not all of it need apply to this organism.

## Interactions and regulation (reference wiring, genes placed by orthology)
Key: -> activation, -| inhibition, => induced expression, =| repressed expression, --- binding, -+- dissociation, ..> indirect effect, -/- lost interaction, ... state change.
Sa4125_37000 [MMAB] -> Cob(II)alamin (binding/association)
Cobamide coenzyme -> mutA/Sa4125_35450 [MUT]
Cobamide coenzyme --- Sa4125_35590 [MMAA]
Sa4125_35590 [MMAA] --- mutA/Sa4125_35450 [MUT]

## Genes
Sa4125_37000: cob(I)yrinic acid a,c-diamide adenosyltransferase [K00798; EC 2.5.1.17]
Sa4125_35590: ATPase/protein kinase [K07588; EC 3.6.5.-]
Sa4125_35450: methylmalonyl-CoA mutase [K01847; EC 5.4.99.2]
mutA (Sa4125_35460): methylmalonyl-CoA mutase [K01847; EC 5.4.99.2]
Sa4125_32160: methionine synthase [K00548; EC 2.1.1.13]

This pathway is Cobalamin transport and metabolism - Aureimonas sp. SA4125.
KEGG pathway auz04980
Class: Organismal Systems > Digestive system
